Organism: Gordonia sputi NBRC 100414. Proteins placed by automatic annotation (unreviewed entries).

Sub-pathway: alpha-ribazole from 5,6-dimethylbenzimidazole
Step 1 of 2: nicotinate-nucleotide--dimethylbenzimidazole phosphoribosyltransferase (EC 2.4.2.21). Genes: cobT (GOSPT_132_00060, H5U6Z3)
  5,6-dimethylbenzimidazole + nicotinate beta-D-ribonucleotide = alpha-ribazole 5'-phosphate + nicotinate + H(+) [RHEA:11196]

Pathway: alpha-ribazole biosynthesis (nucleoside biosynthesis) in Gordonia sputi NBRC 100414.
